One subsystem of Hypericibacter-adhaerens (paromita98/RECONSTRUCTION-OF-GENOME-SCALE-METABOLIC-MODEL), a genome-scale metabolic model of Hypericibacter adhaerens: 10 reactions.

1. UDPglucose 4-epimerase, EC 5.1.3.2
   UDP-glucose <-> UDP-galactose  (cytosol)
   MetaNetX MNXR105057

2. UDP-N-acetyl-D-glucosamine 4-epimerase, EC 5.1.3.7
   UDP-N-acetylglucosamine <-> UDP-N-acetyl-D-galactosamine  (cytosol)
   KEGG R00418; MetaNetX MNXR105027

3. alpha-D-Glucose 1-phosphate 1,6-phosphomutase, EC 5.4.2.2, 2.7.5.1
   Glucose-1-phosphate <-> D-glucose-6-phosphate  (cytosol)
   KEGG R08639; MetaNetX MNXR102548

4. D-Ribose 1,5-phosphomutase, EC 5.4.2.2, 2.7.5.1
   Ribose 1-phosphate <-> ribose-5-phosphate  (cytosol)
   MetaNetX MNXR106810

5. D-glucose 1-epimerase, EC 5.1.3.3
   D-Glucose <-> beta-D-Glucose  (cytosol)

6. dTDPglucose 4-epimerase, EC 5.1.3.2
   dTDPglucose <-> dTDP-galactose  (cytosol)
   KEGG R02984; MetaNetX MNXR107867

7. alpha-D-Hexose 1-phosphate 1,6-phosphomutase, EC 5.4.2.2, 2.7.5.1
   alpha-D-Hexose 1-phosphate <-> alpha-D-Hexose 6-phosphate  (cytosol)
   KEGG R03319; MetaNetX MNXR108091

8. aldose-1-epimerase, EC 5.1.3.3
   beta D-Galactose <-> Galactose  (cytosol)
   MetaNetX MNXR99987

9. alpha-D-glucose 1,6-phosphomutase, EC 5.4.2.2, 2.7.5.1
   Glucose-1-phosphate <-> beta-D-Glucose 6-phosphate  (cytosol)

10. D-Ribose 1,5-phosphomutase, EC 5.4.2.2, 2.7.5.1
   Ribose 1-phosphate <-> alpha-D-Ribose 5-phosphate  (cytosol)

Subsystem: D-galactose degradation I (Leloir pathway)